Target: Zbtb3
Organism: Mus musculus (translated from human by orthology)
Identifier: Q91X45
Protein name: Zinc finger and BTB domain-containing protein 3

Regulation collected from pathway and interaction resources:
- Foxp3 (Forkhead box protein P3) regulates transcription of Zbtb3 [HTRIdb; PMID 20554955]
- Binding partners, no direction known: Skil [HPRD, SPIKE; PMID 15231748]